One subsystem of EMBL GEMs Amycolatopsis balhimycina FH 1894 DSM 44591, a genome-scale metabolic model of Amycolatopsis balhimycina FH 1894 DSM 44591: 4 reactions and 5 genes.
The model file names no subsystems; reactions are grouped by the subsystem or pathway that their identifiers have in BiGG, VMH, KEGG or MetaCyc, so a group may be only a fragment of its pathway.

- 2 H2O + Alpha-L-Arabinan (3 subunits) → 3 L-Arabinose in the extracellular space. Alpha-N-arabinofuranosidase, encoded by WP_026468468.1.
- H+ [extracellular space] + Ribitol [extracellular space] → H+ [cytosol] + Ribitol [cytosol]. Ribitol transport in via proton symporter, no gene assigned.
- Nicotinamide adenine dinucleotide + Ribitol ⇌ H+ + Nicotinamide adenine dinucleotide - reduced + D-Ribulose in the cytosol. Ribitol dehydrogenase (EC 1.1.1.56), encoded by WP_020638255.1 or WP_020642309.1 or WP_020645925.1.
- ATP + D-Ribulose → ADP + H+ + D-Ribulose 5-phosphate in the cytosol. RBK Dr (EC 2.7.1.16, 2.7.1.47), encoded by WP_020647381.1.

Genes: WP_026468468.1, WP_020647381.1, WP_020638255.1, WP_020642309.1, WP_020645925.1

Subsystem: Pentose and glucuronate interconversions